Organism: Capsella rubella
Source: PlantRegMap
Method: promoter motif matches that lie in conserved elements or pass the FunTFBS conservation filter

Targets with a functional binding site (FunTFBS) (31):
Carubv10017049m.g, Carubv10017894m.g, Carubv10013176m.g, Carubv10004052m.g, Carubv10011401m.g, Carubv10004112m.g, Carubv10017092m.g, Carubv10011506m.g, Carubv10019733m.g, Carubv10002133m.g, Carubv10022620m.g, Carubv10023959m.g, Carubv10019147m.g, Carubv10004384m.g, Carubv10008529m.g, Carubv10005719m.g, Carubv10016153m.g, Carubv10018351m.g, Carubv10022570m.g, Carubv10024767m.g, Carubv10000021m.g, Carubv10018931m.g, Carubv10003808m.g, Carubv10013811m.g, Carubv10018947m.g,
Carubv10009270m.g, Carubv10018655m.g, Carubv10027119m.g, Carubv10007506m.g, Carubv10015417m.g, Carubv10019078m.g

Targets with a motif in a conserved element (75):
Carubv10008304m.g, Carubv10021462m.g, Carubv10005753m.g, Carubv10024920m.g, Carubv10004528m.g, Carubv10026011m.g, Carubv10013017m.g, Carubv10019988m.g, Carubv10014135m.g, Carubv10012492m.g, Carubv10009007m.g, Carubv10016675m.g, Carubv10009552m.g, Carubv10017859m.g, Carubv10001609m.g, Carubv10005339m.g, Carubv10017938m.g, Carubv10008257m.g, Carubv10025534m.g, Carubv10027753m.g, Carubv10016557m.g, Carubv10014794m.g, Carubv10003659m.g, Carubv10018107m.g, Carubv10009523m.g,
Carubv10006776m.g, Carubv10019456m.g, Carubv10028208m.g, Carubv10008471m.g, Carubv10002659m.g, Carubv10028241m.g, Carubv10009419m.g, Carubv10011357m.g, Carubv10020982m.g, Carubv10025866m.g, Carubv10024874m.g, Carubv10021371m.g, Carubv10022584m.g, Carubv10003925m.g, Carubv10013929m.g, Carubv10000112m.g, Carubv10026512m.g, Carubv10014876m.g, Carubv10020914m.g, Carubv10011460m.g, Carubv10014933m.g, Carubv10007468m.g, Carubv10022601m.g, Carubv10000158m.g, Carubv10001967m.g,
Carubv10004000m.g, Carubv10028245m.g, Carubv10016985m.g, Carubv10014571m.g, Carubv10018501m.g, Carubv10003766m.g, Carubv10000831m.g, Carubv10013240m.g, Carubv10001147m.g, Carubv10016338m.g, Carubv10023025m.g, Carubv10026370m.g, Carubv10008367m.g, Carubv10023640m.g, Carubv10015646m.g, Carubv10027967m.g, Carubv10016277m.g, Carubv10022916m.g, Carubv10008712m.g, Carubv10026597m.g, Carubv10021588m.g, Carubv10018112m.g, Carubv10005816m.g, Carubv10007287m.g, Carubv10000671m.g

Regulon: Carubv10023459m.g targets
